# RNA processing > mRNA silencing > miRNA pathway > miRNA uridylation and cytidylation > uridylyltransferase (URT1)

Organism: Cucumis sativus L.
Source: MapMan bin assignment (PLAZA 5.0)

Genes assigned to this bin (1):
- CsaV3_6G006030

Identifier: 16.9.2.9.2
Parent bin: RNA processing > mRNA silencing > miRNA pathway > miRNA uridylation and cytidylation
